# Ascorbate and aldarate metabolism - Vulcanimicrobium alpinum
KEGG pathway vab00053
Organism: Vulcanimicrobium alpinum (Prokaryotes > Bacteria > Vulcanimicrobiota > Vulcanimicrobium)
Derived from the reference map by orthology, which does not show that the pathway is active here.
Class: Metabolism > Carbohydrate metabolism

## Reactions
* UDP-glucose => UDP-glucuronate. UDP-glucose + H2O + 2 NAD+ <=> UDP-glucuronate + 2 NADH + 2 H+ (R00286, EC 1.1.1.22). Catalysed by UDPglucose 6-dehydrogenase: WPS_29470.
* D-Glucuronolactone <=> D-Glucarate. D-Glucuronolactone + NAD+ + 2 H2O <=> D-Glucarate + NADH + H+ (R02957, EC 1.2.1.3). Catalysed by aldehyde dehydrogenase (NAD+): WPS_16860.
* 2,5-Dioxopentanoate <=> 2-Oxoglutarate. 2,5-Dioxopentanoate + NADP+ + H2O <=> 2-Oxoglutarate + NADPH + H+ (R00264, EC 1.2.1.3). Catalysed by aldehyde dehydrogenase (NAD+): WPS_16860.
* L-Arabinose <=> L-Arabinono-1,4-lactone. L-Arabinose + NAD+ <=> L-Arabinono-1,4-lactone + NADH + H+ (R01757, EC 1.1.1.376). Catalysed by L-arabinose 1-dehydrogenase [NAD(P)+]: WPS_01000.
* L-Arabinonate <=> 2-Dehydro-3-deoxy-L-arabinonate. L-Arabinonate <=> 2-Dehydro-3-deoxy-L-arabinonate + H2O (R02522, EC 4.2.1.25). Catalysed by L-arabonate dehydrase: WPS_28440.
* L-Arabinose <=> L-Arabinono-1,4-lactone. L-Arabinose + NADP+ <=> L-Arabinono-1,4-lactone + NADPH + H+ (R10787, EC 1.1.1.376). Catalysed by L-arabinose 1-dehydrogenase [NAD(P)+]: WPS_01000.
